Cell wall organisation > pectin > rhamnogalacturonan II > biosynthesis > 2-keto-3-deoxymanno-octulosonic acid (KDO) biosynthesis > D-arabinose-5-phosphate isomerase
Schrenkiella parvula, MapMan bin assignment (PLAZA 5.0)

Identifier: 21.3.3.1.2.1
Parent bin: Cell wall organisation > pectin > rhamnogalacturonan II > biosynthesis > 2-keto-3-deoxymanno-octulosonic acid (KDO) biosynthesis

Genes assigned to this bin (1):
- Sp5g07760
